Organism: Haloflavibacter putidus. Proteins placed by automatic annotation (unreviewed entries).

Sub-pathway: protein N(6)-(lipoyl)lysine from lipoate
Step 1 of 2: lipoate--protein ligase (EC 6.3.1.20). Genes: FKR84_09360 (A0A507ZJN6)
  L-lysyl-[lipoyl-carrier protein] + (R)-lipoate + ATP = N(6)-[(R)-lipoyl]-L-lysyl-[lipoyl-carrier protein] + AMP + diphosphate + H(+) [RHEA:49288]

Pathway: protein lipoylation via exogenous pathway (protein modification) in Haloflavibacter putidus.
